Organism: Allium sativum
Source: MapMan bin assignment (PLAZA 5.0)

Genes assigned to this bin (8):
Asa6G01034, Asa2G07179, Asa6G01639, Asa7G06135, Asa7G01648, Asa6G04927, Asa4G05754, Asa6G05353

MapMan bin: Cytoskeleton organisation > microfilament network > myosin microfilament-based motor protein activities > class XI myosin
Identifier: 20.2.4.1
Parent bin: Cytoskeleton organisation > microfilament network > myosin microfilament-based motor protein activities
